Cysteine Metabolism in Crenotalea thermophila DSM 14807
Subsystem of EMBL GEMs Crenotalea thermophila DSM 14807, a genome-scale metabolic model of Crenotalea thermophila DSM 14807. It holds 10 reactions and 13 genes.
The model file names no subsystems; reactions are grouped by the subsystem or pathway that their identifiers have in BiGG, VMH, KEGG or MetaCyc, so a group may be only a fragment of its pathway.

1. Alanyl aminopeptidase (cys-gly) (AMPTASECG), EC 3.4.13.18
   Cys-Gly + H2O => L-Cysteine + Glycine  (cytosol)
   Genes: WP_092456667.1 or WP_092459438.1

2. Cysteine Desulfhydrase (CYSDS), EC 4.4.1.8
   L-Cysteine + H2O => Hydrogen sulfide + Ammonium + Pyruvate  (cytosol)
   Genes: WP_092457373.1 or WP_092460919.1

3. Cysteine synthase (CYSS), EC 2.5.1.65
   O-Acetyl-L-serine + Hydrogen sulfide => Acetate + L-Cysteine + H+  (cytosol)
   Genes: WP_092457293.1

4. Cysteine desulfurase (CYSDSF)
   L-Cysteine => L-Alanine + Sulfur  (cytosol)
   Genes: WP_092459438.1

5. Cysteine transaminase (CYSTA), EC 2.6.1.3
   2-Oxoglutarate + L-Cysteine <=> L-Glutamate + Mercaptopyruvate  (cytosol)
   Genes: WP_092456379.1

6. Sulfate adenyltransferase (SADT2), EC 2.7.7.4
   ATP + GTP + H2O + Sulfate => Adenosine 5'-phosphosulfate + GDP + Phosphate + Diphosphate  (cytosol)
   Genes: WP_092459781.1 or (WP_092460200.1 and WP_092460202.1)

7. Adenylyl-sulfate kinase (ADSK), EC 2.7.1.25
   Adenosine 5'-phosphosulfate + ATP => ADP + H+ + 3'-Phosphoadenylyl sulfate  (cytosol)
   Genes: WP_092458670.1 or (WP_092460200.1 and WP_092460202.1)

8. Phosphoadenylyl-sulfate reductase (thioredoxin) (PAPSR), EC 1.8.4.8
   3'-Phosphoadenylyl sulfate + Reduced thioredoxin => 2 H+ + Adenosine 3',5'-bisphosphate + Sulfite + Oxidized thioredoxin  (cytosol)
   Genes: WP_092456707.1

9. 3',5'-bisphosphate nucleotidase (BPNT), EC 3.1.3.7
   H2O + Adenosine 3',5'-bisphosphate => AMP + Phosphate  (cytosol)
   Genes: WP_092457723.1

10. Serine O-acetyltransferase (SERAT), EC 2.3.1.30
   Acetyl-CoA + L-Serine <=> O-Acetyl-L-serine + CoA  (cytosol)
   Genes: WP_092460875.1

Genes: WP_092458670.1, WP_092460200.1, WP_092460202.1, WP_092456667.1, WP_092459438.1, WP_092457723.1, WP_092457373.1, WP_092460919.1, WP_092457293.1, WP_092456379.1, WP_092456707.1, WP_092459781.1, WP_092460875.1